Heme O biosynthesis in Arthrobacter livingstonensis

Class: Porphyrin-containing compound metabolism. Proteins placed by automatic annotation (unreviewed entries).

Sub-pathway: heme O from protoheme
Step 1 of 1: heme o synthase (EC 2.5.1.141). Genes: ctaB (CVV68_14485, A0A2V5L4D7), ctaB (CVV68_20500, A0A2V5L586)
  heme b + (2E,6E)-farnesyl diphosphate + H2O = Fe(II)-heme o + diphosphate [RHEA:28070]
